Alternate Carbon Metabolism in Altererythrobacter xiamenensis CGMCC 1 12494
Subsystem of EMBL GEMs Altererythrobacter xiamenensis CGMCC 1 12494, a genome-scale metabolic model of Altererythrobacter xiamenensis CGMCC 1 12494. It holds 62 reactions and 42 genes.
The model file names no subsystems; reactions are grouped by the subsystem or pathway that their identifiers have in BiGG, VMH, KEGG or MetaCyc, so a group may be only a fragment of its pathway.

1. S-Propane-1,2-diol facilitated transport (12PPDt)
   (S)-Propane-1,2-diol [extracellular space] <-> (S)-Propane-1,2-diol [cytosol]

2. Acetate-CoA ligase (ADP-forming) (ACCOAL), EC 6.2.1.13
   ATP + Coenzyme A + Propionate (n-C3:0) -> ADP + Phosphate + Propanoyl-CoA  (cytosol)
   Genes: WP_086438126.1

3. 2-methylcitrate synthase (MCITS), EC 2.3.3.5
   H2O + Oxaloacetate + Propanoyl-CoA -> 2-Methylcitrate + Coenzyme A + H+  (cytosol)

4. 2-methylcitrate dehydratase (MCITD), EC 4.2.1.79
   2-Methylcitrate -> Cis-2-Methylaconitate + H2O  (cytosol)

5. 2-methylisocitrate dehydratase (MICITDr), EC 4.2.1.99
   Cis-2-Methylaconitate + H2O <-> Methylisocitrate  (cytosol)
   Genes: WP_086437617.1

6. Methylisocitrate lyase (MCITL2), EC 4.1.3.30
   Methylisocitrate <-> Pyruvate + Succinate  (cytosol)

7. 3-oxoacid CoA-transferase (Succinyl-CoA: 3-methylbutanoate) (OCOAT2r)
   Succinyl-CoA + 3-Methylbutanoic acid <-> Succinate + Isovaleryl-CoA  (cytosol)

8. 4-methyl-2-oxopentaoate dehydrogenase (ferredoxin) (VOR1b)
   4-Methyl-2-oxopentanoate + Coenzyme A + Ferredoxin (oxidized form 4:2) <-> CO2 + H+ + Isovaleryl-CoA + Ferredoxin (reduced form 4:2)  (cytosol)

9. Pyruvate synthase (POR3b)
   2-Oxobutanoate + Coenzyme A + Ferredoxin (oxidized form 4:2) <-> CO2 + H+ + Propanoyl-CoA + Ferredoxin (reduced form 4:2)  (cytosol)

10. 3-methyl-2-oxopentanoate dehydrogenase (ferredoxin) (VOR3b)
   (S)-3-Methyl-2-oxopentanoate + Coenzyme A + Ferredoxin (oxidized form 4:2) <-> CO2 + H+ + 2-Methylbutanoyl-CoA + Ferredoxin (reduced form 4:2)  (cytosol)

11. N-acetylmuramate 6-phosphate hydrolase (ACM6PH), EC 4.2.1.126
   N-acetylmuramate 6-phosphate + H2O -> N-Acetyl-D-glucosamine 6-phosphate + D-Lactate  (cytosol)

12. N-acetylglucosamine-6-phosphate deacetylase (AGDC), EC 3.5.1.25
   N-Acetyl-D-glucosamine 6-phosphate + H2O -> Acetate + D-Glucosamine 6-phosphate  (cytosol)
   Genes: WP_086438210.1

13. N-acetylmannosamine 6-phosphate epimerase (AMANAPEr), EC 5.1.3.9
   N-Acetyl-D-mannosamine 6-phosphate <-> N-Acetyl-D-glucosamine 6-phosphate  (cytosol)

14. Alcohol dehydrogenase (glycerol) (ALCD19), EC 1.1.1.72
   D-Glyceraldehyde + H+ + Nicotinamide adenine dinucleotide - reduced <-> Glycerol + Nicotinamide adenine dinucleotide  (cytosol)
   Genes: WP_086437703.1 or WP_086438121.1

15. Glycerol kinase (GLYK), EC 2.7.1.30
   ATP + Glycerol -> ADP + Glycerol 3-phosphate + H+  (cytosol)
   Genes: WP_086436660.1

16. Glycerol-3-phosphate dehydrogenase (NADP) (G3PD2), EC 1.1.1.94
   Glycerol 3-phosphate + Nicotinamide adenine dinucleotide phosphate <-> Dihydroxyacetone phosphate + H+ + Nicotinamide adenine dinucleotide phosphate - reduced  (cytosol)
   Genes: WP_086438130.1

17. Alkaline phosphatase (ALKP), EC 3.1.3.2
   Dihydroxyacetone phosphate + H2O -> Dihydroxyacetone + Phosphate  (cytosol)
   Genes: WP_086437034.1

18. Alcohol dehydrogenase (butanol) (ALCD4), EC 1.1.1, 1.1.1.-
   Nicotinamide adenine dinucleotide + Butanol <-> Butanal + H+ + Nicotinamide adenine dinucleotide - reduced  (cytosol)
   Genes: WP_086437703.1

19. Aldehyde dehydrogenase (butanal, NAD) (ALDD4)
   Butanal + H2O + Nicotinamide adenine dinucleotide -> Butyrate (n-C4:0) + 2 H+ + Nicotinamide adenine dinucleotide - reduced  (cytosol)
   Genes: WP_086436898.1

20. Aldehyde dehydrogenase (phenylacetaldehyde, NAD) (ALDD19xr), EC 1.2.1.5
   H2O + Nicotinamide adenine dinucleotide + Phenylacetaldehyde <-> 2 H+ + Nicotinamide adenine dinucleotide - reduced + Phenylacetic acid  (cytosol)
   Genes: WP_086436898.1

21. Aldehyde dehydrogenase (acetaldehyde, NAD) (ALDD2x), EC 1.2.1.5
   Acetaldehyde + H2O + Nicotinamide adenine dinucleotide -> Acetate + 2 H+ + Nicotinamide adenine dinucleotide - reduced  (cytosol)
   Genes: WP_086436898.1

22. Allantoate amidohydrolase (ALLTAMH), EC 3.5.3.9
   Allantoate + 2 H+ + 2 H2O -> CO2 + 2 Ammonium + (-)-Ureidoglycolate  (cytosol)

23. N-acetyl-D-mannosamine kinase (AMANK), EC 2.7.1.60
   N-Acetyl-D-mannosamine + ATP -> N-Acetyl-D-mannosamine 6-phosphate + ADP + H+  (cytosol)
   Genes: WP_086436454.1

24. L-fucose isomerase (ARABDI), EC 5.3.1.3
   D Arabinose <-> D-Ribulose  (cytosol)
   Genes: WP_086438028.1

25. 3,5-cyclic-nucleotide phosphodiesterase (CDGUNPD)
   H2O + Cyclic diguanosine monophosphate -> H+ + 5-Phosphoguanylyl(3->5)guanosine  (cytosol)
   Genes: WP_086436383.1 or WP_086436452.1 or WP_086437777.1 or WP_086438433.1 or WP_086438586.1

26. Formyl-CoA Transferase (FORCT), EC 2.8.3.16
   Formyl-CoA + Oxalate <-> Formate + Oxalyl-CoA  (cytosol)
   Genes: WP_086438081.1

27. Hydroxypyruvate isomerase (HPYRI), EC 5.3.1.22
   Hydroxypyruvate <-> 2-Hydroxy-3-oxopropanoate  (cytosol)

28. Tartronate semialdehyde reductase (TRSARr), EC 1.1.1.60
   2-Hydroxy-3-oxopropanoate + H+ + Nicotinamide adenine dinucleotide - reduced <-> (R)-Glycerate + Nicotinamide adenine dinucleotide  (cytosol)

29. Hydroxypyruvate reductase (NADH) (HPYRRx), EC 1.1.1.81
   H+ + Hydroxypyruvate + Nicotinamide adenine dinucleotide - reduced -> (R)-Glycerate + Nicotinamide adenine dinucleotide  (cytosol)
   Genes: WP_086436478.1 or WP_086438659.1

30. Hydroxypyruvate reductase (NADPH) (HPYRRy), EC 1.1.1.81
   H+ + Hydroxypyruvate + Nicotinamide adenine dinucleotide phosphate - reduced -> (R)-Glycerate + Nicotinamide adenine dinucleotide phosphate  (cytosol)
   Genes: WP_086438659.1

31. B-galactosidase (LACZ), EC 3.2.1.23
   H2O + Lactose -> D-Galactose + D-Glucose  (cytosol)
   Genes: WP_086438114.1

32. Galactokinase (GALKr), EC 2.7.1.6
   ATP + D-Galactose <-> ADP + Alpha-D-Galactose 1-phosphate + H+  (cytosol)

33. UDPglucose--hexose-1-phosphate uridylyltransferase (UGLT), EC 2.7.7.12
   Alpha-D-Galactose 1-phosphate + UDPglucose <-> D-Glucose 1-phosphate + UDPgalactose  (cytosol)

34. Phosphoglucomutase (PGMT), EC 5.4.2.5
   D-Glucose 1-phosphate <-> D-Glucose 6-phosphate  (cytosol)

35. Alpha,alpha-trehalose-phosphate synthase (UDP-forming) (TRE6PS), EC 2.4.1.15
   D-Glucose 6-phosphate + UDPglucose -> H+ + Alpha,alpha'-Trehalose 6-phosphate + UDP  (cytosol)
   Genes: WP_086438150.1

36. Trehalose-6-phosphate hydrolase (TRE6PH), EC 3.2.1.93
   H2O + Alpha,alpha'-Trehalose 6-phosphate -> D-Glucose 6-phosphate + D-Glucose  (cytosol)
   Genes: WP_086436892.1 or WP_086438071.1

37. Trehalose-phosphatase (TRE6PP), EC 3.1.3.12
   H2O + Alpha,alpha'-Trehalose 6-phosphate -> Phosphate + Trehalose  (cytosol)
   Genes: WP_086438148.1 or WP_086438150.1

38. Maltose trehalose isomerase (MTI), EC 5.4.99.16
   Trehalose <-> Maltose  (cytosol)
   Genes: WP_086436892.1

39. UDPglucose 4-epimerase (UDPG4E), EC 5.1.3.2
   UDPglucose <-> UDPgalactose  (cytosol)
   Genes: WP_086436428.1 or WP_086437263.1 or WP_086437554.1

40. B-galactosidase (LACZpp), EC 3.2.1.23
   H2O + Lactose -> D-Galactose + D-Glucose  (periplasm)
   Genes: WP_086438114.1

41. Lactaldehyde dehydrogenase (LCADi), EC 1.2.1.22
   H2O + L-Lactaldehyde + Nicotinamide adenine dinucleotide -> 2 H+ + L-Lactate + Nicotinamide adenine dinucleotide - reduced  (cytosol)
   Genes: WP_086436898.1 or WP_086438121.1

42. Maltodextrin glucosidase (maltoheptaose) (MLTG5), EC 3.2.1.20
   H2O + Maltoheptaose -> D-Glucose + Maltohexaose  (cytosol)
   Genes: WP_086438071.1

43. Maltodextrin glucosidase (maltohexaose) (MLTG4), EC 3.2.1.20
   H2O + Maltohexaose -> D-Glucose + Maltopentaose  (cytosol)
   Genes: WP_086438071.1

44. Maltodextrin glucosidase (maltopentaose) (MLTG3), EC 3.2.1.74
   H2O + Maltopentaose -> D-Glucose + Maltotetraose  (cytosol)
   Genes: WP_086438071.1

45. Maltodextrin glucosidase (maltotetraose) (MLTG2)
   H2O + Maltotetraose -> D-Glucose + Maltotriose  (cytosol)
   Genes: WP_086438071.1

46. Maltodextrin glucosidase (maltotriose) (MLTG1), EC 3.2.1.20
   H2O + Maltotriose -> D-Glucose + Maltose  (cytosol)
   Genes: WP_086438071.1

47. Methylmalonyl-CoA mutase (MMM)
   Succinyl-CoA -> (S)-Methylmalonyl-CoA  (cytosol)
   Genes: WP_086438343.1

48. Methylmalonyl-CoA epimerase (MME), EC 5.1.99.1
   (R)-Methylmalonyl-CoA <-> (S)-Methylmalonyl-CoA  (cytosol)
   Genes: WP_086437534.1 or WP_086438340.1

49. Methylmalonyl-CoA mutase (MMM2), EC 5.4.99.2
   Succinyl-CoA -> (R)-Methylmalonyl-CoA  (cytosol)
   Genes: WP_086438343.1

50. Ring 1,2-phenylacetyl-CoA epoxidase (NADPH) (PACCOAE)
   H+ + Nicotinamide adenine dinucleotide phosphate - reduced + O2 + Phenylacetyl-CoA -> H2O + Nicotinamide adenine dinucleotide phosphate + Ring 1,2-epoxyphenylacetyl-CoA  (cytosol)

51. Ring 1,2-epoxyphenylacetyl-CoA isomerase (oxepin-CoA forming) (REPHACCOAI)
   Ring 1,2-epoxyphenylacetyl-CoA <-> 2-oxepin-2(3H)-ylideneacetyl-CoA  (cytosol)
   Genes: WP_086438341.1

52. Oxepin-CoA hydrolase/ 3-oxo-5,6-dehydrosuberyl-CoA semialdehyde dehydrogenase (NADP+) (OXCOAHDH)
   2-oxepin-2(3H)-ylideneacetyl-CoA + 2 H2O + Nicotinamide adenine dinucleotide phosphate -> 3-oxo-5,6-dehydrosuberyl-CoA + 2 H+ + Nicotinamide adenine dinucleotide phosphate - reduced  (cytosol)
   Genes: WP_086437054.1 or WP_086438817.1

53. 3-oxo-5,6-dehydrosuberyl-CoA thiolase (OXDHCOAT), EC 2.3.1.223
   3-oxo-5,6-dehydrosuberyl-CoA + Coenzyme A -> 2,3-dehydroadipyl-CoA + Acetyl-CoA  (cytosol)
   Genes: WP_086437042.1 and WP_086438341.1

54. 2,3-dehydroadipyl-CoA hydratase (DHACOAH), EC 4.2.1.17
   2,3-dehydroadipyl-CoA + H2O <-> (3S)-3-Hydroxyadipyl-CoA  (cytosol)
   Genes: WP_086436775.1

55. 3-hydroxyadipyl-CoA dehydrogenase (NAD+) (HADPCOADH3), EC 1.1.1.35
   (3S)-3-Hydroxyadipyl-CoA + Nicotinamide adenine dinucleotide <-> H+ + Nicotinamide adenine dinucleotide - reduced + 3-Oxoadipyl-CoA  (cytosol)

56. Phosphoglycolate phosphatase (PGLYCP), EC 3.1.3.18
   2-Phosphoglycolate + H2O -> Glycolate + Phosphate  (cytosol)
   Genes: WP_086436279.1 or WP_086436590.1 or WP_086437555.1

57. Glycolate oxidase (GLYCTO4)
   2-Demethylmenaquinone 8 + Glycolate -> 2-Demethylmenaquinol 8 + Glyoxylate  (cytosol)

58. Phosphomannomutase (PMANM), EC 5.4.2.8
   D-Mannose 1-phosphate <-> D-Mannose 6-phosphate  (cytosol)
   Genes: WP_086437347.1

59. Mannose-6-phosphate isomerase (MAN6PI), EC 5.3.1.8
   D-Mannose 6-phosphate <-> D-Fructose 6-phosphate  (cytosol)
   Genes: WP_086437011.1

60. Sucrose hydrolyzing enzyme (SUCR), EC 3.2.1.48
   H2O + Sucrose -> D-Fructose + D-Glucose  (cytosol)
   Genes: WP_086438071.1

61. Hexokinase (D-fructose:ATP) (HEX7), EC 2.7.1.4
   ATP + D-Fructose -> ADP + D-Fructose 6-phosphate + H+  (cytosol)
   Genes: WP_086437988.1

62. Taurine dioxygenase (TAUDO), EC 1.14.11.17
   2-Oxoglutarate + O2 + Taurine -> Aminoacetaldehyde + CO2 + H+ + Sulfite + Succinate  (cytosol)
   Genes: WP_086438319.1

Genes: WP_086438126.1, WP_086438210.1, WP_086437703.1, WP_086438121.1, WP_086436898.1, WP_086437034.1, WP_086436454.1, WP_086438028.1, WP_086436383.1, WP_086436452.1, WP_086437777.1, WP_086438433.1, WP_086438586.1, WP_086436775.1, WP_086438081.1, WP_086438130.1, WP_086436660.1, WP_086437988.1, WP_086436478.1, WP_086438659.1, WP_086438114.1, WP_086437011.1, WP_086437617.1, WP_086438071.1, WP_086437534.1, WP_086438340.1, WP_086438343.1, WP_086436892.1, WP_086437054.1, WP_086438817.1, WP_086437042.1, WP_086438341.1, WP_086436279.1, WP_086436590.1, WP_086437555.1, WP_086437347.1, WP_086438319.1, WP_086438148.1, WP_086438150.1, WP_086436428.1, WP_086437263.1, WP_086437554.1